A KEGG organism pathway
Organism: Dendrobium catenatum (Eukaryotes > Plants > Monocots > Orchid family)
The steps and any description are KEGG's general ones. This genome's genes are matched to them by orthology.

Reaction sequence 1:
1. L-Glutamate => 4-Aminobutanoate. L-Glutamate <=> 4-Aminobutanoate + CO2 (R00261, EC 4.1.1.15). Catalysed by glutamate decarboxylase: 110111573, 110109915, 110096079.
2. 4-Aminobutanoate <=> Succinate semialdehyde. 4-Aminobutanoate + Pyruvate <=> Succinate semialdehyde + L-Alanine (R10178, EC 2.6.1.96). Catalysed by 4-aminobutyrate---pyruvate transaminase: 110109905.
3. Succinate semialdehyde => Succinate. Succinate semialdehyde + NAD+ + H2O <=> Succinate + NADH + H+ (R00713, EC 1.2.1.24). Catalysed by succinate-semialdehyde dehydrogenase, mitochondrial: 110098431.

Further reactions:
- Acetyl-CoA <=> Acetoacetyl-CoA. 2 Acetyl-CoA <=> CoA + Acetoacetyl-CoA (R00238, EC 2.3.1.9). Catalysed by acetyl-CoA C-acetyltransferase: 110096518.
- (S)-3-Hydroxy-3-methylglutaryl-CoA => Acetoacetate + Acetyl-CoA. (S)-3-Hydroxy-3-methylglutaryl-CoA <=> Acetyl-CoA + Acetoacetate (R01360, EC 4.1.3.4). Catalysed by hydroxymethylglutaryl-CoA lyase: 110099560, 110106811.
- Pyruvate => (S)-2-Acetolactate. (S)-2-Acetolactate + CO2 <=> 2 Pyruvate (R00226, EC 2.2.1.6). Catalysed by acetolactate synthase I/II/III large subunit: 110108185; acetolactate synthase I/III small subunit: 110101466.
- Butanoic acid => Butanoyl-CoA. ATP + Butanoic acid + CoA <=> AMP + Diphosphate + Butanoyl-CoA (R01176, EC 6.2.1.2). Catalysed by acetate/butyrate---CoA ligase: 110115861.
- Crotonoyl-CoA <=> (S)-3-Hydroxybutanoyl-CoA. (S)-3-Hydroxybutanoyl-CoA <=> Crotonoyl-CoA + H2O (R03026, EC 4.2.1.17). Catalysed by enoyl-CoA hydratase: 110114887.
- (S)-3-Hydroxybutanoyl-CoA <=> Acetoacetyl-CoA. (S)-3-Hydroxybutanoyl-CoA + NADP+ <=> Acetoacetyl-CoA + NADPH + H+ (R01976, EC 1.1.1.157). Catalysed by 3-hydroxybutyryl-CoA dehydrogenase: 110110976.
- 2-Oxoglutarate => 2-Hydroxyglutarate. 2-Hydroxyglutarate + FAD <=> 2-Oxoglutarate + FADH2 (R03534, EC 1.1.99.2). Catalysed by 2-hydroxyglutarate dehydrogenase: 110091894.
- 4-Hydroxybutanoic acid <=> Succinate semialdehyde. 4-Hydroxybutanoic acid + NADP+ <=> Succinate semialdehyde + H+ + NADPH (R09281, EC 1.1.1.-). Catalysed by glyoxylate/succinic semialdehyde reductase: 110097871.

Compounds on the reference map, across all species:
Pyruvate; Acetyl-CoA; L-Glutamate; 2-Oxoglutarate; Succinate; Succinyl-CoA; Fumarate; Methanol; Butanoyl-CoA; Acetoacetate; Acetone; Succinate semialdehyde; Butanoic acid; Acetoacetyl-CoA; 4-Aminobutanoate; (S)-3-Hydroxy-3-methylglutaryl-CoA; (R)-Malate; Diacetyl; (R)-Acetoin; Crotonoyl-CoA; 4-Hydroxybutanoic acid; (R)-3-Hydroxybutanoate; (S)-3-Hydroxybutanoyl-CoA; Maleic acid; Butanal; (S)-Acetoin; Propan-2-ol; Vinylacetyl-CoA; Glutaconyl-1-CoA; Butanoylphosphate; 2-Hydroxyglutarate; (R,R)-Butane-2,3-diol; (S,S)-Butane-2,3-diol; 2-Hydroxyglutaryl-CoA; (R)-3-Hydroxybutanoyl-CoA; (R)-3-((R)-3-Hydroxybutanoyloxy)butanoate; (S)-2-Acetolactate; 1-Butanol; Poly-beta-hydroxybutyrate; 3-Butynoate; 3-Butyn-1-al; 3-Butyn-1-ol; 4-Hydroxybutyryl-CoA; Methyl acetate; meso-2,3-Butanediol; Propane; Butane

The pathway described above: Butanoate metabolism - Dendrobium catenatum
KEGG pathway dct00650
Class: Metabolism > Carbohydrate metabolism

Modules complete in this genome:
- GABA (gamma-Aminobutyrate) shunt (M00027)

Related pathways:
- Glycolysis / Gluconeogenesis; Citrate cycle (TCA cycle); Alanine, aspartate and glutamate metabolism; Arginine and proline metabolism; Pyruvate metabolism; Vitamin B6 metabolism
